IP6 and IP7 transport between cytosol and nucleus

Organism: Rattus norvegicus
Source: Reactome R-RNO-1855229; GO: myo-inositol phosphate transport (GO:0033271)

Inferred computationally, by protein orthology, from the curated human pathway; names of forms and residue numbers follow that pathway's proteins.

Part of: Inositol phosphate metabolism

References, PMID: 17412958, 11502751

Steps (the source gives no order):

(1) 1/3-PP-IP5 transports from the cytosol to the nucleus
Reaction: 1/3-PP-IP5 [cytosol] → 1/3-PP-IP5 [nucleoplasm]
Enzyme or catalyst: Nuclear Pore Complex (NPC) [nuclear envelope], narrow pore channel activity
Where:
  1/3-PP-IP5 = any of 1-PP-IP5, 3-PP-IP5
  1-PP-IP5 = 1-diphospho-1D-myo-inositol 2,3,4,5,6-pentakisphosphate(13-)
  3-PP-IP5 = 3-diphospho-1D-myo-inositol 1,2,4,5,6-pentakisphosphate(13-)
  Nuclear Pore Complex (NPC) = complex of 16 Nup42, 16 NUP188, 8 NUP98-4, 8 NUP214, 16 TPR, 32 Nup107-160 complex, 8 NUP153, 8 AAAS(1-546), 32 NDC1, 16 Ghost homologue of SEH1L-2, 32 NUP88, 16 POM121, 48 RAE1, 32 Nup62 Complex, 32 NUP50, 16 NUP210, 32 Nup93 complex, 8 RANBP2
  Nup107-160 complex = complex of NUP85, NUP160, NUP107, NUP133, NUP37, SEC13, NUP43, Ghost homologue of SEH1L-1, NUP98-5
  Nup62 Complex = complex of NUP58-1, NUP62, NUP54
  Nup93 complex = complex of NUP205, NUP155, NUP35, NUP93
References, PMID: 17412958, 11502751
Follows, from another pathway: IP6 is phosphorylated to 1-PP-IP5 by PPIP5K1/2 in the cytosol (in Synthesis of pyrophosphates in the cytosol); (PP)2-IP4 is dephosphorylated to 1/3-PP-IP5 by NUDT(1) in the cytosol (in Synthesis of pyrophosphates in the cytosol)
Leads on, in another pathway, to: 1-PP-IP5 is phosphorylated to 1,5-(PP)2-IP4 by IP6K1/2 in the nucleus (in Synthesis of IPs in the nucleus)

(2) IP6 transports from the cytosol to the nucleus
Reaction: IP6 [cytosol] → IP6 [nucleoplasm]
Enzyme or catalyst: Nuclear Pore Complex (NPC) [nuclear envelope], narrow pore channel activity
Where:
  IP6 = myo-inositol hexakisphosphate(12-)
References, PMID: 11502751
Follows, from another pathway: I(1,3,4,5,6)P5 is phosphorylated to IP6 by IPPK in the cytosol (in Synthesis of pyrophosphates in the cytosol); 5-PP-IP5 is dephosphorylated to IP6 by NUDT(1) in the cytosol (in Synthesis of pyrophosphates in the cytosol); 1/3 PP-IP5 is dephosphorylated to IP6 by NUDT(1) in the cytosol (in Synthesis of pyrophosphates in the cytosol)
Leads on, in another pathway, to: IP6 is phosphorylated to 5-PP-IP5 by IP6K1/2 in the nucleus (in Synthesis of IPs in the nucleus)

Participating genes (28): Aaas, Ndc1, Nup107, Nup133, Nup153, Nup155, Nup160, Nup188, Nup205, Nup210, Nup214, Nup35, Nup37, Nup42, Nup43, Nup50, Nup54, Nup58, Nup62, Nup85, Nup88, Nup93, Nup98, Pom121, Rae1, Ranbp2, Sec13, Tpr